AGORA2 Oribacterium sinus F0268: Plant polysaccharide degradation
Organism: Oribacterium sinus F0268
5 reactions and 8 genes.
Reactions are grouped by the subsystem they have in other AGORA2 strains.

- H2O + Stachyose <=> D-Galactose + Raffinose in the cytoplasm. a-galactosidase (stachyose) (EC 3.2.1.22), encoded by g.2530.peg.1753 or g.2530.peg.1139.
- H2O + Raffinose => D-Galactose + Sucrose in the cytoplasm. Raffinose galactohydrolase (EC 3.2.1.22), encoded by g.2530.peg.1753 or g.2530.peg.1139.
- H2O + Sucrose => D-Fructose + D-glucose in the cytoplasm. sucrose hydrolyzing enzyme (EC 3.2.1.26), encoded by g.2530.peg.2216 or g.2530.peg.2187 or g.2530.peg.2273.
- H2O + Raffinose => D-Fructose + Melibiose in the cytoplasm. raffinose hydrolyzing enzyme (EC 3.2.1.26), encoded by g.2530.peg.639 or g.2530.peg.1138 or g.2530.peg.195.
- H2O + Melibiose => D-Galactose + D-glucose in the cytoplasm. a-galactosidase (melibiose) (EC 3.2.1.22), encoded by g.2530.peg.1139 or g.2530.peg.1753.

Genes: g.2530.peg.1139, g.2530.peg.1753, g.2530.peg.639, g.2530.peg.1138, g.2530.peg.195, g.2530.peg.2216, g.2530.peg.2187, g.2530.peg.2273